One subsystem of EMBL GEMs Succinispira mobilis DSM 6222, a genome-scale metabolic model of Succinispira mobilis DSM 6222: 53 reactions and 58 genes.
The model file names no subsystems; reactions are grouped by the subsystem or pathway that their identifiers have in BiGG, VMH, KEGG or MetaCyc, so a group may be only a fragment of its pathway.

- H+ [extracellular space] + 2-Phosphoglycolate [extracellular space] <=> 2-Phosphoglycolate [cytosol] + H+ [cytosol]. 2 Phosphoglycolate transport inout via proton symport, no gene assigned.
- 4-Aminobenzoate [extracellular space] <=> 4-Aminobenzoate [cytosol]. 4 aminobenzoate extracellular to cytosol, no gene assigned.
- ATP [cytosol] + H2O [cytosol] + L-Alanine [extracellular space] => ADP [cytosol] + L-Alanine [cytosol] + H+ [cytosol] + Phosphate [cytosol]. L-alanine transport via ABC system, encoded by WP_019878585.1 and WP_019878587.1 and WP_019878588.1 and WP_019878589.1 and WP_019878590.1.
- L-Arabinose [extracellular space] + H+ [extracellular space] <=> L-Arabinose [cytosol] + H+ [cytosol]. L-arabinose transport via proton symport, no gene assigned.
- L-Aspartate [extracellular space] + H+ [extracellular space] <=> L-Aspartate [cytosol] + H+ [cytosol]. L aspartate reversible transport via proton symport, encoded by WP_019878347.1.
- ATP [cytosol] + Cadmium [cytosol] + H2O [cytosol] => ADP [cytosol] + H+ [cytosol] + Phosphate [cytosol] + Cadmium [extracellular space]. Cadmium transport out via ABC system (EC 3.6.3.46), encoded by WP_019880220.1.
- ATP [cytosol] + Cu2+ [cytosol] + H2O [cytosol] => ADP [cytosol] + H+ [cytosol] + Phosphate [cytosol] + Cu2+ [extracellular space]. Copper export via ATPase (EC 3.6.3.4), encoded by WP_019879806.1.
- Cys-Gly [extracellular space] + H+ [extracellular space] => Cys-Gly [cytosol] + H+ [cytosol]. Cys Gly transport in via symport, no gene assigned.
- Cytidine [extracellular space] + H+ [extracellular space] => Cytidine [cytosol] + H+ [cytosol]. Cytidine transport in via proton symport, no gene assigned.
- D-Alanine [extracellular space] + H+ [extracellular space] <=> D-Alanine [cytosol] + H+ [cytosol]. D-alanine transport via proton symport, encoded by WP_019878792.1 or WP_019880590.1.
- Dodecanoate (n-C12:0) [periplasm] + H+ [periplasm] => Dodecanoate (n-C12:0) [cytosol] + H+ [cytosol]. Dodecanoate transport via proton symport, no gene assigned.
- H+ [extracellular space] + D-Serine [extracellular space] <=> H+ [cytosol] + D-Serine [cytosol]. D-serine transport via proton symport, encoded by WP_019880590.1.
- ATP [cytosol] + H2O [cytosol] + Fe2+ [extracellular space] => ADP [cytosol] + Fe2+ [cytosol] + H+ [cytosol] + Phosphate [cytosol]. Iron (II) transport via ABC system, encoded by WP_019879448.1 or WP_019880094.1 or (WP_019879447.1 and WP_019879448.1).
- ATP [cytosol] + H2O [cytosol] + Fe3+ [extracellular space] => ADP [cytosol] + Fe3+ [cytosol] + H+ [cytosol] + Phosphate [cytosol]. Iron (III) transport via ABC system (EC 3.6.3.30), encoded by (WP_019878643.1 and WP_019879577.1 and WP_019879578.1) or (WP_019879577.1 and WP_019879578.1 and WP_019879580.1).
- Fumarate [extracellular space] + H+ [extracellular space] <=> Fumarate [cytosol] + H+ [cytosol]. Fumarate reversible transport via symport, encoded by WP_019878601.1.
- D-Galacturonate [extracellular space] + H+ [extracellular space] <=> D-Galacturonate [cytosol] + H+ [cytosol]. D-galacturonate transport via proton symport, reversible, no gene assigned.
- Phosphoenolpyruvate [cytosol] + D-Glucose [extracellular space] => D-Glucose 6-phosphate [cytosol] + Pyruvate [cytosol]. D-glucose transport via PEP:Pyr PTS, no gene assigned.
- ATP [cytosol] + H2O [cytosol] + L-Glutamine [extracellular space] => ADP [cytosol] + L-Glutamine [cytosol] + H+ [cytosol] + Phosphate [cytosol]. L-glutamine transport via ABC system (EC 3.6.3.21), encoded by WP_019878730.1 and WP_019880535.1 and WP_019880536.1.
- L-Glutamate [extracellular space] + H+ [extracellular space] <=> L-Glutamate [cytosol] + H+ [cytosol]. L glutamate transport via proton symport  reversible, encoded by WP_019878347.1 or WP_019879805.1.
- L-Glutamate [extracellular space] + Sodium [extracellular space] => L-Glutamate [cytosol] + Sodium [cytosol]. Na+/glutamate symport, encoded by WP_019878347.1 or WP_019879805.1.
- H+ [extracellular space] + 4-Hydroxyphenylacetate [extracellular space] <=> H+ [cytosol] + 4-Hydroxyphenylacetate [cytosol]. Ydroxyphenylacetate transport in via proton symporter, no gene assigned.
- ATP [cytosol] + H2O [cytosol] + L-Isoleucine [extracellular space] => ADP [cytosol] + H+ [cytosol] + L-Isoleucine [cytosol] + Phosphate [cytosol]. L-isoleucine transport via ABC system, encoded by WP_019878585.1 and WP_019878587.1 and WP_019878588.1 and WP_019878589.1 and WP_019878590.1.
- H+ [extracellular space] + L-Isoleucine [extracellular space] <=> H+ [cytosol] + L-Isoleucine [cytosol]. L isoleucine reversible transport via proton symport, encoded by WP_019878791.1 or (WP_019879539.1 and WP_019879540.1).
- H+ [extracellular space] + Myo-Inositol [extracellular space] <=> H+ [cytosol] + Myo-Inositol [cytosol]. Inositol transport in via proton symport, no gene assigned.
- ATP [cytosol] + H2O [cytosol] + Isethionate [extracellular space] => ADP [cytosol] + H+ [cytosol] + Phosphate [cytosol] + Isethionate [cytosol]. Isethionate transport via ABC system, no gene assigned.
- ATP [cytosol] + H2O [cytosol] + L-Leucine [extracellular space] => ADP [cytosol] + H+ [cytosol] + L-Leucine [cytosol] + Phosphate [cytosol]. L-leucine transport via ABC system, encoded by WP_019878585.1 and WP_019878587.1 and WP_019878588.1 and WP_019878589.1 and WP_019878590.1.
- H+ [extracellular space] + L-Leucine [extracellular space] <=> H+ [cytosol] + L-Leucine [cytosol]. L leucine reversible transport via proton symport, encoded by WP_019878791.1 or (WP_019879539.1 and WP_019879540.1).
- L-Lysine [cytosol] + H+ [extracellular space] => H+ [cytosol] + L-Lysine [extracellular space]. L lysine transport out via proton antiport reversible, encoded by WP_019878606.1.
- L-Lactate [cytosol] + Sodium [cytosol] + 2 H+ [extracellular space] + L-Malate [extracellular space] => 2 H+ [cytosol] + L-Malate [cytosol] + L-Lactate [extracellular space] + Sodium [extracellular space]. Malate HNa lactate antiporter, encoded by WP_019879430.1.
- H+ [extracellular space] + L-Malate [extracellular space] <=> H+ [cytosol] + L-Malate [cytosol]. L malate reversible transport via proton symport, encoded by WP_019878601.1.
- H+ [periplasm] + L-Malate [periplasm] <=> H+ [cytosol] + L-Malate [cytosol]. Malate transport via diffusion (periplasm to cytosol), no gene assigned.
- ATP [cytosol] + H2O [cytosol] + L-Methionine [extracellular space] => ADP [cytosol] + H+ [cytosol] + L-Methionine [cytosol] + Phosphate [cytosol]. L-methionine transport via ABC system, encoded by WP_019879656.1 and WP_019879657.1 and WP_019879658.1.
- ATP [cytosol] + H2O [cytosol] + Magnesium [extracellular space] => ADP [cytosol] + H+ [cytosol] + Magnesium [cytosol] + Phosphate [cytosol]. Magnesium transport via ABC system (EC 3.6.3.2), encoded by WP_019880462.1.
- Magnesium [extracellular space] => Magnesium [cytosol]. Magnesium transport in/out via permease (no H+), encoded by WP_019878831.1.
- H+ [extracellular space] + Mn2+ [extracellular space] => H+ [cytosol] + Mn2+ [cytosol]. Manganese transport in via proton symport, encoded by WP_019878715.1.
- H+ [periplasm] + Octadecanoate (n-C18:0) [periplasm] => H+ [cytosol] + Octadecanoate (n-C18:0) [cytosol]. Octadecanoate transport via proton symport, no gene assigned.
- H+ [periplasm] + Octadecenoate (n-C18:1) [periplasm] => H+ [cytosol] + Octadecenoate (n-C18:1) [cytosol]. Octadecenoate transport via proton symport, no gene assigned.
- H+ [extracellular space] + Oxalate [extracellular space] => H+ [cytosol] + Oxalate [cytosol]. Oxalate transport in via proton symport, no gene assigned.
- ATP [cytosol] + H2O [cytosol] + Phosphate [extracellular space] => ADP [cytosol] + H+ [cytosol] + 2 Phosphate [cytosol]. Phosphate transport via ABC system (EC 3.6.3.27), encoded by WP_019880259.1 or (WP_019878518.1 and WP_019878519.1 and WP_019878524.1 and WP_019880259.1).
- 3 Sodium [extracellular space] + Phosphate [extracellular space] => 3 Sodium [cytosol] + Phosphate [cytosol]. Phosphate transport in/out via three Na+ symporter, encoded by WP_019879354.1.
- ATP [cytosol] + H2O [cytosol] + Putrescine [extracellular space] => ADP [cytosol] + H+ [cytosol] + Phosphate [cytosol] + Putrescine [cytosol]. Putrescine transport via ABC system (EC 3.6.3.31), encoded by (WP_019879345.1 and WP_019879597.1 and WP_019879598.1 and WP_019879599.1) or (WP_019879597.1 and WP_019879598.1 and WP_019879599.1 and WP_019879600.1).
- 3 H+ [cytosol] + Nicotinamide adenine dinucleotide [cytosol] + Ferredoxin (reduced form 4:2) [cytosol] => Nicotinamide adenine dinucleotide - reduced [cytosol] + 2 H+ [extracellular space] + Ferredoxin (oxidized form 4:2) [cytosol]. Ferredoxin:NAD oxidoreductase ( 2 protons traslocation), encoded by WP_019878480.1 and WP_019878481.1 and WP_019878482.1 and WP_019878483.1 and WP_019878484.1 and WP_019878486.1.
- H+ [extracellular space] + Sulfate [extracellular space] => H+ [cytosol] + Sulfate [cytosol]. Sulfate transport in via proton symport, encoded by WP_019878300.1.
- ATP [cytosol] + H2O [cytosol] + Spermidine [extracellular space] => ADP [cytosol] + H+ [cytosol] + Phosphate [cytosol] + Spermidine [cytosol]. Spermidine transport via ABC system (EC 3.6.3.31), encoded by (WP_019879345.1 and WP_019879597.1 and WP_019879598.1 and WP_019879599.1) or (WP_019879597.1 and WP_019879598.1 and WP_019879599.1 and WP_019879600.1).
- Sulfur [extracellular space] <=> Sulfur [cytosol]. Sulfur diffusion, spontaneous (no gene).
- H+ [cytosol] + Succinate [cytosol] => H+ [extracellular space] + Succinate [extracellular space]. Succinate efflux via proton symport, encoded by WP_019880202.1.
- H+ [extracellular space] + L-Tryptophan [extracellular space] <=> H+ [cytosol] + L-Tryptophan [cytosol]. L tryptophan reversible transport via proton symport, encoded by WP_019878512.1.
- H+ [extracellular space] + Uracil [extracellular space] => H+ [cytosol] + Uracil [cytosol]. Uracil transport in via proton symport, encoded by WP_019879093.1.
- ATP [cytosol] + H2O [cytosol] + L-Valine [extracellular space] => ADP [cytosol] + H+ [cytosol] + Phosphate [cytosol] + L-Valine [cytosol]. L-valine transport via ABC system, encoded by WP_019878585.1 and WP_019878587.1 and WP_019878588.1 and WP_019878589.1 and WP_019878590.1.
- H+ [extracellular space] + L-Valine [extracellular space] <=> H+ [cytosol] + L-Valine [cytosol]. L valine reversible transport via proton symport, encoded by WP_019878791.1 or (WP_019879539.1 and WP_019879540.1).
- ATP [cytosol] + H2O [cytosol] + Zinc [extracellular space] => ADP [cytosol] + H+ [cytosol] + Phosphate [cytosol] + Zinc [cytosol]. Zinc transport via ABC system (EC 3.6.3.5), encoded by WP_019878786.1 and WP_019878788.1 and WP_019880192.1.
- ATP [cytosol] + Calcium [cytosol] + H2O [cytosol] => ADP [cytosol] + H+ [cytosol] + Phosphate [cytosol] + Calcium [extracellular space]. Calcium efflux  via ABC system (EC 3.6.3, 3.6.3.8), encoded by WP_019878341.1.
- Calcium [extracellular space] + Citrate [extracellular space] + H+ [extracellular space] => Calcium [cytosol] + Citrate [cytosol] + H+ [cytosol]. Citrate transport in via Ca complex, encoded by WP_019880430.1.

Subsystem: Transport